# Base excision repair - Ereboglobus luteus
KEGG pathway elut03410
Organism: Ereboglobus luteus (Prokaryotes > Bacteria > Verrucomicrobiota > Ereboglobus)
Genes are placed on KEGG's reference pathway by orthology. The organism may not use every step.
Class: Genetic Information Processing > Replication and repair

Genes
- nth (CKA38_11595): endonuclease III [K10773; EC 3.2.2.-, 4.2.99.18]
- CKA38_02605: uracil-DNA glycosylase [K03648; EC 3.2.2.27]
- CKA38_02260: Fe-S cluster assembly protein HesB [K03575; EC 3.2.2.31]
- CKA38_06005: 3-methyladenine DNA glycosylase [K03652; EC 3.2.2.21]
- CKA38_09265: adenosine deaminase [K13529; EC 3.2.2.21]
- CKA38_09200: uracil-DNA glycosylase [K21929; EC 3.2.2.27]
- xth (CKA38_05150): exodeoxyribonuclease III [K01142; EC 3.1.11.2]
- recJ (CKA38_07335): single-stranded-DNA-specific exonuclease RecJ [K07462; EC 3.1.-.-]
- CKA38_06030: DNA ligase (NAD(+)) LigA [K01972; EC 6.5.1.2]
- CKA38_07440: DNA ligase (NAD(+)) LigA [K01972; EC 6.5.1.2]
